A KEGG organism pathway
Organism: Deinococcus deserti (Prokaryotes > Bacteria > Deinococcota > Deinococcus)
The steps and any description are KEGG's general ones. This genome's genes are matched to them by orthology.

## Genes
- rpoB (Deide_06030): putative DNA-directed RNA polymerase subunit beta [K03043; EC 2.7.7.6]
- rpoC (Deide_06020): putative DNA-directed RNA polymerase subunit beta prime [K03046; EC 2.7.7.6]
- rpoA (Deide_18630): putative DNA-directed RNA polymerase alpha chain (DNA-dependent RNA polymerase) [K03040; EC 2.7.7.6]
- Deide_02580: DNA-directed RNA polymerase omega chain (RNAP omega subunit) (Transcriptase omega chain) (RNA polymerase omega subunit) [K03060; EC 2.7.7.6]

The pathway described above: RNA polymerase - Deinococcus deserti
KEGG pathway ddr03020
Class: Genetic Information Processing > Transcription
